Peptidyl-diphthamide biosynthesis in Halorubrum hochstenium ATCC 700873

Class: Protein modification. Proteins placed by automatic annotation (unreviewed entries).

Member: diphthine synthase (EC 2.1.1.98). Genes: dphB (C467_02408, M0FL18)
  2-[(3S)-amino-3-carboxypropyl]-L-histidyl-[translation elongation factor 2] + 3 S-adenosyl-L-methionine = diphthine-[translation elongation factor 2] + 3 S-adenosyl-L-homocysteine + 3 H(+) [RHEA:36415]
Member: 2-(3-amino-3-carboxypropyl)histidine synthase (EC 2.5.1.108). Genes: C467_12796 (M0F320)
  L-histidyl-[translation elongation factor 2] + S-adenosyl-L-methionine = 2-[(3S)-amino-3-carboxypropyl]-L-histidyl-[translation elongation factor 2] + S-methyl-5'-thioadenosine + H(+) [RHEA:36783]
